Cell wall organisation > pectin > rhamnogalacturonan I > biosynthesis > beta-1,4-galactosyltransferase
Secale cereale, MapMan bin assignment (PLAZA 5.0)

Identifier: 21.3.2.1.3
Parent bin: Cell wall organisation > pectin > rhamnogalacturonan I > biosynthesis

Genes assigned to this bin (5):
GWHGASIY012283, GWHGASIY012284, GWHGASIY020338, GWHGASIY039380, GWHGASIY040372
